Organism: Rattus norvegicus (translated from human by orthology)

Regulation collected from pathway and interaction resources:
Ep300 activates [this gene product] [HPRD, SIGNOR; PMID 12569362]

Target: Mn1
Identifier: D4AAP6